Agmatine biosynthesis in Ruminiclostridium hungatei

Class: Amine and polyamine biosynthesis. Proteins placed by automatic annotation (unreviewed entries).

Sub-pathway: agmatine from L-arginine
Step 1 of 1: arginine decarboxylase (EC 4.1.1.19). Genes: speA_2 (CLHUN_17090, A0A1V4SKN3)
  L-arginine + H(+) = agmatine + CO2 [RHEA:17641]
